Organism: Homoserinibacter YIM 151385, genome GCF_027912415.1 (Actinomycetota); 2 of 8 orthologous groups of one pathway present.

- CysE, Serine acetyltransferase (COG1045; EC 2.3.1.30): OF852_RS04120 (WP_271120538.1, 169 aa)
  L-serine + acetyl-CoA = O-acetyl-L-serine + CoA
- CysK, Cysteine synthase (COG0031; EC 2.5.1.47): OF852_RS04125 (WP_271120539.1, 310 aa), OF852_RS08245 (WP_271118691.1, 454 aa)
  O-acetyl-L-serine + hydrogen sulfide = L-cysteine + acetate
Not found in this genome: CysN (COG2895), MET3 (COG2046), CysC (COG0529), CysH (COG0175), CysJ (COG0369), CysI (COG0155)

Pathway or system: Cysteine biosynthesis.
